Organism: Cenchrus purpureus
Source: MapMan bin assignment (PLAZA 5.0)

Genes assigned to this bin (3):
- GWHGAORA059291
- GWHGAORA008780
- GWHGAORA023857

MapMan bin: Phytohormone action > ethylene > perception and signal transduction > signal transducer EIN2 kinase (CTR1)
Identifier: 11.5.2.5
Parent bin: Phytohormone action > ethylene > perception and signal transduction
